Pentose phosphate pathway in Planococcus massiliensis

Class: Carbohydrate degradation. Proteins placed by automatic annotation (unreviewed entries).

Sub-pathway: D-glyceraldehyde 3-phosphate and beta-D-fructose 6-phosphate from D-ribose 5-phosphate and D-xylulose 5-phosphate (non-oxidative stage)
Step 2 of 3: transaldolase (EC 2.2.1.2). Genes: tal (BN1080_00842, A0A098EJE7)
  D-sedoheptulose 7-phosphate + D-glyceraldehyde 3-phosphate = D-erythrose 4-phosphate + beta-D-fructose 6-phosphate [RHEA:17053]
